Thymidylate biosynthesis in Reinekea forsetii Hel1 31 D35

Genome GCF_002795845.1 (Gammaproteobacteria); 4 of 7 orthologous groups present.

- Dcd, dCTP deaminase (COG0717; EC 3.5.4.13): REIFOR_RS03510 (WP_100256248.1, 172 aa), REIFOR_RS03515 (WP_100256249.1, 161 aa)
  dCTP + H2O + H(+) = dUTP + NH4(+)
- Dut, dUTP pyrophosphatase (dUTPase) (COG0756; EC 3.6.1.23): REIFOR_RS16145 (WP_100258535.1, 153 aa)
  dUTP + H2O = dUMP + diphosphate + H(+)
- ThyA, Thymidylate synthase (COG0207; EC 2.1.1.45): REIFOR_RS00950 (WP_100255781.1, 283 aa)
  dUMP + (6R)-5,10-methylene-5,6,7,8-tetrahydrofolate = 7,8-dihydrofolate + dTMP
- Tmk, Thymidylate kinase (COG0125; EC 2.7.4.9): REIFOR_RS08190 (WP_100257094.1, 206 aa)
  dTMP + ATP = dTDP + ADP
Not found in this genome: NrdD (COG1328), Dut2 (COG4508), ThyX (COG1351)
